L-methionine biosynthesis via salvage pathway in Crotalus adamanteus

Class: Amino-acid biosynthesis. Proteins placed by automatic annotation (unreviewed entries).

Sub-pathway: L-methionine from S-methyl-5-thio-alpha-D-ribose 1-phosphate
Step 2 of 6: methylthioribulose 1-phosphate dehydratase (EC 4.2.1.109). Genes: APIP (A0A0F7Z9N3)
  5-(methylsulfanyl)-D-ribulose 1-phosphate = 5-methylsulfanyl-2,3-dioxopentyl phosphate + H2O [RHEA:15549]
Step 3 of 6: acireductone synthase (EC 3.1.3.77). Genes: ENOPH1 (J3RZ88)
  5-methylsulfanyl-2,3-dioxopentyl phosphate + H2O = 1,2-dihydroxy-5-(methylsulfanyl)pent-1-en-3-one + phosphate [RHEA:21700]
Step 5 of 6: acireductone dioxygenase (Fe(2+)-requiring) (EC 1.13.11.54); acireductone dioxygenase (Ni(2+)-requiring) (EC 1.13.11.53). Genes: ADI1 (A0A0F7ZE84)
  1,2-dihydroxy-5-(methylsulfanyl)pent-1-en-3-one + O2 = 4-methylsulfanyl-2-oxobutanoate + formate + 2 H(+) [RHEA:24504]
  1,2-dihydroxy-5-(methylsulfanyl)pent-1-en-3-one + O2 = 3-(methylsulfanyl)propanoate + CO + formate + 2 H(+) [RHEA:14161]
